Pyridoxine Metabolism in Saccharomyces cerevisiae S288C
Subsystem of iAZ900 (YeastsModels), a genome-scale metabolic model of Saccharomyces cerevisiae S288C. It holds 9 reactions and 2 genes.

reaction | equation | compartment | EC | gene rule | PMID
OHPBAT: O Phospho 4 hydroxy L threonine2 oxoglutarate aminotransferase | L Glutamate + 2 Oxo 3 hydroxy 4 phosphobutanoate <=> 2 Oxoglutarate + O Phospho 4 hydroxy L threonine | cytosol | 2.6.1.52 | SER1 [YOR184W] | -
PYDXNK: pyridoxine kinase | ATP + Pyridoxine => ADP + H + Pyridoxine 5 phosphate | cytosol | 2.7.1.35 | - | -
PDX5PO: pyridoxine 5 phosphate oxidase | O2 + Pyridoxine 5 phosphate <=> Hydrogen peroxide + Pyridoxal 5 phosphate | cytosol | 1.4.3.5 | PDX3 [YBR035C] | -
PYDXNO: pyridoxine oxidase | O2 + Pyridoxine <=> Hydrogen peroxide + Pyridoxal | cytosol | 1.4.3.5 | PDX3 [YBR035C] | -
PYDXK: pyridoxal kinase | ATP + Pyridoxal => ADP + H + Pyridoxal 5 phosphate | cytosol | 2.7.1.35 | - | -
PYDXO: pyridoxal oxidase | 2 H2O + Ammonium + 0.5 O2 + Pyridoxal <=> 2 Hydrogen peroxide + Pyridoxamine | cytosol | 1.4.3.5 | PDX3 [YBR035C] | -
PYDAMK: pyridoxamine kinase | ATP + Pyridoxamine => ADP + H + Pyridoxamine 5 phosphate | cytosol | 2.7.1.35 | - | -
HYPOE: hypothetical enyme | H2O + Pyridoxamine 5 phosphate => Phosphate + Pyridoxamine | cytosol | 3.1.3.74 | - | -
PYAM5PO: pyridoxamine 5 phosphate oxidase | H2O + O2 + Pyridoxamine 5 phosphate => Hydrogen peroxide + Ammonium + Pyridoxal 5 phosphate | cytosol | 1.4.3.5 | PDX3 [YBR035C] | -

Genes: SER1, PDX3